Organism: Psychrosphaera haliotis. Proteins placed by automatic annotation (unreviewed entries).

Sub-pathway: N(1)-(5-phospho-D-ribosyl)glycinamide from 5-phospho-alpha-D-ribose 1-diphosphate
Step 1 of 2: amidophosphoribosyltransferase (EC 2.4.2.14). Genes: purF (GNP35_06275, A0A6N8F6W5)
  5-phospho-beta-D-ribosylamine + L-glutamate + diphosphate = 5-phospho-alpha-D-ribose 1-diphosphate + L-glutamine + H2O [RHEA:14905]
Step 2 of 2: phosphoribosylamine--glycine ligase (EC 6.3.4.13). Genes: purD (GNP35_09285, A0A6N8F7W8)
  5-phospho-beta-D-ribosylamine + glycine + ATP = N(1)-(5-phospho-beta-D-ribosyl)glycinamide + ADP + phosphate + H(+) [RHEA:17453]

Sub-pathway: N(2)-formyl-N(1)-(5-phospho-D-ribosyl)glycinamide from N(1)-(5-phospho-D-ribosyl)glycinamide (10-formyl THF route)
Step 1 of 1: phosphoribosylglycinamide formyltransferase 1 (EC 2.1.2.2). Genes: purN (GNP35_02600, A0A6N8F5P4)
  N(1)-(5-phospho-beta-D-ribosyl)glycinamide + (6R)-10-formyltetrahydrofolate = N(2)-formyl-N(1)-(5-phospho-beta-D-ribosyl)glycinamide + (6S)-5,6,7,8-tetrahydrofolate + H(+) [RHEA:15053]

Sub-pathway: 5-amino-1-(5-phospho-D-ribosyl)imidazole from N(2)-formyl-N(1)-(5-phospho-D-ribosyl)glycinamide
Step 1 of 2: phosphoribosylformylglycinamidine synthase (EC 6.3.5.3). Genes: purL (GNP35_08010, A0A6N8FDL6)
  N(2)-formyl-N(1)-(5-phospho-beta-D-ribosyl)glycinamide + L-glutamine + ATP + H2O = 2-formamido-N(1)-(5-O-phospho-beta-D-ribosyl)acetamidine + L-glutamate + ADP + phosphate + H(+) [RHEA:17129]
Step 2 of 2: phosphoribosylformylglycinamidine cyclo-ligase (EC 6.3.3.1). Genes: purM (GNP35_02595, A0A6N8F5B8)
  2-formamido-N(1)-(5-O-phospho-beta-D-ribosyl)acetamidine + ATP = 5-amino-1-(5-phospho-beta-D-ribosyl)imidazole + ADP + phosphate + H(+) [RHEA:23032]

Sub-pathway: 5-amino-1-(5-phospho-D-ribosyl)imidazole-4-carboxylate from 5-amino-1-(5-phospho-D-ribosyl)imidazole (N5-CAIR route)
Step 2 of 2: 5-(carboxyamino)imidazole ribonucleotide mutase (EC 5.4.99.18). Genes: purE (GNP35_08230, A0A6N8FCJ7)
  5-carboxyamino-1-(5-phospho-D-ribosyl)imidazole + H(+) = 5-amino-1-(5-phospho-D-ribosyl)imidazole-4-carboxylate [RHEA:13193]

Sub-pathway: 5-amino-1-(5-phospho-D-ribosyl)imidazole-4-carboxamide from 5-amino-1-(5-phospho-D-ribosyl)imidazole-4-carboxylate
Step 1 of 2: phosphoribosylaminoimidazolesuccinocarboxamide synthase (EC 6.3.2.6). Genes: purC (GNP35_11780, A0A6N8FFR3)
  5-amino-1-(5-phospho-D-ribosyl)imidazole-4-carboxylate + L-aspartate + ATP = (2S)-2-[5-amino-1-(5-phospho-beta-D-ribosyl)imidazole-4-carboxamido]succinate + ADP + phosphate + 2 H(+) [RHEA:22628]
Step 2 of 2: adenylosuccinate lyase (EC 4.3.2.2). Genes: purB (GNP35_04760, A0A6N8F5B9)
  N(6)-(1,2-dicarboxyethyl)-AMP = fumarate + AMP [RHEA:16853]
  (2S)-2-[5-amino-1-(5-phospho-beta-D-ribosyl)imidazole-4-carboxamido]succinate = 5-amino-1-(5-phospho-beta-D-ribosyl)imidazole-4-carboxamide + fumarate [RHEA:23920]

Pathway: IMP biosynthesis via de novo pathway (purine metabolism) in Psychrosphaera haliotis.
